Cellular respiration > tricarboxylic acid cycle > 2-oxoglutarate dehydrogenase complex > dihydrolipoamide dehydrogenase component E3
Chara braunii, MapMan bin assignment (PLAZA 5.0)

Identifier: 2.3.4.3
Parent bin: Cellular respiration > tricarboxylic acid cycle > 2-oxoglutarate dehydrogenase complex

Genes assigned to this bin (2):
- CBR_g32221
- CBR_g50308
